Organism: Beta vulgaris subsp. vulgaris
Source: MapMan bin assignment (MapMan store resource 534)

DOM34-HBS1 aberrant mRNA detection complex (3):
bv1_011530_srfh, bv4_080930_ousd, bv2_034750_ftmw

Ribosome-associated Quality Control (RQC) complex (3):
bv3_059760_peop, bv8_190980_jiqz, bv9_223610_wsrc

Peptidyl-tRNA hydrolase (1):
bv1_019730_ozxa

MapMan bin: RNA processing > RNA homeostasis > NGD No-Go Decay
Identifier: 16.4.7
Parent bin: RNA processing > RNA homeostasis
Child terms with annotated genes: RNA processing > RNA homeostasis > NGD No-Go Decay > DOM34-HBS1 aberrant mRNA detection complex (3); RNA processing > RNA homeostasis > NGD No-Go Decay > Ribosome-associated Quality Control (RQC) complex (3); RNA processing > RNA homeostasis > NGD No-Go Decay > peptidyl-tRNA hydrolase (VMS1) (1)
